Adenosylcobalamin biosynthesis in Salibacterium salarium

Class: Cofactor biosynthesis. Proteins placed by automatic annotation (unreviewed entries).

Sub-pathway: adenosylcobalamin from cob(II)yrinate a,c-diamide
Step 2 of 7: corrinoid adenosyltransferase (EC 2.5.1.17). Genes: D7Z54_17890 (A0A3R9WRJ0)
  2 cob(II)yrinate a,c diamide + reduced [electron-transfer flavoprotein] + 2 ATP = 2 adenosylcob(III)yrinate a,c-diamide + 2 triphosphate + oxidized [electron-transfer flavoprotein] + 3 H(+) [RHEA:11528]
  2 cob(II)alamin + reduced [electron-transfer flavoprotein] + 2 ATP = 2 adenosylcob(III)alamin + 2 triphosphate + oxidized [electron-transfer flavoprotein] + 3 H(+) [RHEA:28671]
Step 2 of 7: corrinoid adenosyltransferase (EC 2.5.1.17). Genes: D7Z54_05800 (A0A428N8C3)
  2 cob(II)alamin + reduced [electron-transfer flavoprotein] + 2 ATP = 2 adenosylcob(III)alamin + 2 triphosphate + oxidized [electron-transfer flavoprotein] + 3 H(+) [RHEA:28671]
  2 cob(II)yrinate a,c diamide + reduced [electron-transfer flavoprotein] + 2 ATP = 2 adenosylcob(III)yrinate a,c-diamide + 2 triphosphate + oxidized [electron-transfer flavoprotein] + 3 H(+) [RHEA:11528]
Step 5 of 7: adenosylcobinamide-phosphate guanylyltransferase (EC 2.7.7.62); adenosylcobinamide kinase (EC 2.7.1.156). Genes: D7Z54_05775 (A0A3R9PBD4)
  adenosylcob(III)inamide phosphate + GTP + H(+) = adenosylcob(III)inamide-GDP + diphosphate [RHEA:22712]
  adenosylcob(III)inamide + GTP = adenosylcob(III)inamide phosphate + GDP + H(+) [RHEA:15765]
  adenosylcob(III)inamide + ATP = adenosylcob(III)inamide phosphate + ADP + H(+) [RHEA:15769]
Step 5 of 7: adenosylcobinamide-phosphate guanylyltransferase (EC 2.7.7.62); adenosylcobinamide kinase (EC 2.7.1.156). Genes: D7Z54_17865 (A0A3R9QRW9)
  adenosylcob(III)inamide phosphate + GTP + H(+) = adenosylcob(III)inamide-GDP + diphosphate [RHEA:22712]
  adenosylcob(III)inamide + ATP = adenosylcob(III)inamide phosphate + ADP + H(+) [RHEA:15769]
  adenosylcob(III)inamide + GTP = adenosylcob(III)inamide phosphate + GDP + H(+) [RHEA:15765]
Step 7 of 7: adenosylcobinamide-GDP ribazoletransferase (EC 2.7.8.26). Genes: cobS (D7Z54_17875, A0A3R9QJF7)
  alpha-ribazole + adenosylcob(III)inamide-GDP = adenosylcob(III)alamin + GMP + H(+) [RHEA:16049]
  alpha-ribazole 5'-phosphate + adenosylcob(III)inamide-GDP = adenosylcob(III)alamin 5'-phosphate + GMP + H(+) [RHEA:23560]
Step 7 of 7: adenosylcobinamide-GDP ribazoletransferase (EC 2.7.8.26). Genes: cobS (D7Z54_05785, A0A3R9QPB6)
  alpha-ribazole 5'-phosphate + adenosylcob(III)inamide-GDP = adenosylcob(III)alamin 5'-phosphate + GMP + H(+) [RHEA:23560]
  alpha-ribazole + adenosylcob(III)inamide-GDP = adenosylcob(III)alamin + GMP + H(+) [RHEA:16049]

Not placed at a step:
Other members. Genes: D7Z54_05795 (A0A3R9P7Q4), cobD (D7Z54_05765, A0A3R9Q6F1), cobQ (D7Z54_17870, A0A428N0W8), cobD (D7Z54_17855, A0A428N0X7), D7Z54_17885 (A0A428N129), cobQ (D7Z54_05780, A0A428N8D9)
